Organism: Acinetobacter baumannii. Proteins placed by automatic annotation (unreviewed entries).

Sub-pathway: glutathione from L-cysteine and L-glutamate
Step 1 of 2: glutamate--cysteine ligase (EC 6.3.2.2). Genes: gshA (H6VTJ3), gshA (ABUW_0114, A0A0D7R1W7)
  L-cysteine + L-glutamate + ATP = gamma-L-glutamyl-L-cysteine + ADP + phosphate + H(+) [RHEA:13285]
Step 2 of 2: glutathione synthase (EC 6.3.2.3). Genes: gshB (ABUW_0145, V5V8R8)
  gamma-L-glutamyl-L-cysteine + glycine + ATP = glutathione + ADP + phosphate + H(+) [RHEA:13557]

Pathway: glutathione biosynthesis (sulfur metabolism) in Acinetobacter baumannii.
